Nucleotides and nucleic acids in Acetobacter senegalensis 108B
Subsystem of EMBL GEMs Acetobacter senegalensis 108B, a genome-scale metabolic model of Acetobacter senegalensis 108B. It holds 3 reactions and 6 genes.
The model file names no subsystems; reactions are grouped by the subsystem or pathway that their identifiers have in BiGG, VMH, KEGG or MetaCyc, so a group may be only a fragment of its pathway.

reaction | equation | compartment | EC | gene rule | PMID
PRFGS_1: Phosphoribosylformylglycinamidine synthase | ATP + N2-Formyl-N1-(5-phospho-D-ribosyl)glycinamide + L-Glutamine + H2O => ADP + 2-(Formamido)-N1-(5-phospho-D-ribosyl)acetamidine + L-Glutamate + 2 H+ + Phosphate | cytosol | 6.3.5.3 | purS and purQ and purL | -
PRAIS_1: Phosphoribosylaminoimidazole synthetase | ATP + 2-(Formamido)-N1-(5-phospho-D-ribosyl)acetamidine => ADP + 5-amino-1-(5-phospho-D-ribosyl)imidazole + H+ + Phosphate | cytosol | 6.3.3.1 | purM | -
URIC: Uricase | 2 H2O + O2 + Urate => Allantoin + CO2 + Hydrogen peroxide | cytosol | 1.7.3.3 | uraH or uraD | -

Genes: purM, purS, purQ, purL, uraH, uraD